MAP3K15
Organism: Homo sapiens
Evidence: text mining, prediction, high-throughput screens or automatic expansion of pathway diagrams; not curated as such by hand
Identifier: Q6ZN16
Protein name: Mitogen-activated protein kinase kinase kinase 15

Text-mined or predicted regulation:
Transcription factors without a cited paper, each regulates transcription of MAP3K15: CTCF, EGR1, FOXA1, HNF4A [PAZAR, DoRothEA confidence D]; GATA3 [HOCOMOCO, PAZAR, DoRothEA confidence C]

Intercellular roles and location: intracellular, receptor